Organism: Saccharomonospora glauca K62. Proteins placed by automatic annotation (unreviewed entries).

Sub-pathway: 7,8-diaminononanoate from 8-amino-7-oxononanoate (SAM route)
Step 1 of 1: adenosylmethionine--8-amino-7-oxononanoate transaminase (EC 2.6.1.62). Genes: bioA (SacglDRAFT_01186, I1CZJ3)
  (8S)-8-amino-7-oxononanoate + S-adenosyl-L-methionine = S-adenosyl-4-methylsulfanyl-2-oxobutanoate + (7R,8S)-7,8-diammoniononanoate [RHEA:16861]

Sub-pathway: biotin from 7,8-diaminononanoate
Step 1 of 2: dethiobiotin synthase (EC 6.3.3.3). Genes: bioD (SacglDRAFT_01188, I1CZJ5)
  (7R,8S)-7,8-diammoniononanoate + CO2 + ATP = (4R,5S)-dethiobiotin + ADP + phosphate + 3 H(+) [RHEA:15805]
Step 2 of 2: biotin synthase (EC 2.8.1.6). Genes: bioB (SacglDRAFT_01189, I1CZJ6)
  (4R,5S)-dethiobiotin + (sulfur carrier)-SH + 2 reduced [2Fe-2S]-[ferredoxin] + 2 S-adenosyl-L-methionine = (sulfur carrier)-H + biotin + 2 5'-deoxyadenosine + 2 L-methionine + 2 oxidized [2Fe-2S]-[ferredoxin] [RHEA:22060]

Pathway: biotin biosynthesis (cofactor biosynthesis) in Saccharomonospora glauca K62.
